Organism: Eragrostis curvula
Source: MapMan bin assignment (PLAZA 5.0)

Genes assigned to this bin (1):
- EJB05_14666

MapMan bin: Cell cycle organisation > cytokinesis > cell-plate formation > cell plate maturation factor (AIR9)
Identifier: 13.4.2.5
Parent bin: Cell cycle organisation > cytokinesis > cell-plate formation
